TRNA-queuosine biosynthesis in Empedobacter falsenii

Class: tRNA modification. Proteins placed by automatic annotation (unreviewed entries).

Member: tRNA-guanosine(34) preQ1 transglycosylase (EC 2.4.2.29). Genes: tgt (FH779_15940, A0A3R8SMB3)
  7-aminomethyl-7-carbaguanine + guanosine(34) in tRNA = 7-aminomethyl-7-carbaguanosine(34) in tRNA + guanine [RHEA:24104]
Member: S-adenosylmethionine:tRNA ribosyltransferase-isomerase (EC 2.4.99.17). Genes: queA (FH779_05945, A0A3R8TNX0)
  7-aminomethyl-7-carbaguanosine(34) in tRNA + S-adenosyl-L-methionine = epoxyqueuosine(34) in tRNA + adenine + L-methionine + 2 H(+) [RHEA:32155]
Member: epoxyqueuosine reductase (EC 1.17.99.6). Genes: queG (FH779_12760, A0A7H9DUN8)
  epoxyqueuosine(34) in tRNA + AH2 = queuosine(34) in tRNA + A + H2O [RHEA:32159]
